Pathway: Galactose metabolism - Paenibacillus swuensis
KEGG pathway pswu00052
Organism: Paenibacillus swuensis (Prokaryotes > Bacteria > Bacilli > Paenibacillus)
Derived from the reference map by orthology, which does not show that the pathway is active here.
Only part of this genome's gene assignments is listed here.
Class: Metabolism > Carbohydrate metabolism

## Galactose degradation, Leloir pathway, galactose => alpha-D-glucose-1P (module M00632, complete in this genome)
1. D-Galactose <=> alpha-D-Galactose (R10619, EC 5.1.3.3). Catalysed by aldose 1-epimerase: SY83_04275.
2. alpha-D-Galactose => alpha-D-Galactose 1-phosphate. ATP + alpha-D-Galactose <=> ADP + alpha-D-Galactose 1-phosphate (R01092, EC 2.7.1.6). Catalysed by galactokinase: SY83_12655.
3. alpha-D-Galactose 1-phosphate + UDP-glucose <=> UDP-alpha-D-galactose + D-Glucose 1-phosphate. UDP-glucose + alpha-D-Galactose 1-phosphate <=> D-Glucose 1-phosphate + UDP-alpha-D-galactose (R00955, EC 2.7.7.12). Catalysed by UDPglucose--hexose-1-phosphate uridylyltransferase: SY83_12645.
4. UDP-alpha-D-galactose <=> UDP-glucose. UDP-glucose <=> UDP-alpha-D-galactose (R00291, EC 5.1.3.2). Catalysed by UDP-glucose 4-epimerase: SY83_07075, SY83_08170, SY83_12650.

## Further reactions
  D-Tagatose 6-phosphate <=> D-Tagatose 1,6-bisphosphate. D-Tagatose 6-phosphate + ATP <=> D-Tagatose 1,6-bisphosphate + ADP (R03236, EC 2.7.1.11). Catalysed by 6-phosphofructokinase 1: SY83_20675.
  D-Tagatose 6-phosphate <=> D-Tagatose 1,6-bisphosphate. CTP + D-Tagatose 6-phosphate <=> CDP + D-Tagatose 1,6-bisphosphate (R03237, EC 2.7.1.11). Catalysed by 6-phosphofructokinase 1: SY83_20675.
  D-Tagatose 6-phosphate <=> D-Tagatose 1,6-bisphosphate. UTP + D-Tagatose 6-phosphate <=> UDP + D-Tagatose 1,6-bisphosphate (R03238, EC 2.7.1.11). Catalysed by 6-phosphofructokinase 1: SY83_20675.
  D-Tagatose 6-phosphate <=> D-Tagatose 1,6-bisphosphate. ITP + D-Tagatose 6-phosphate <=> IDP + D-Tagatose 1,6-bisphosphate (R03239, EC 2.7.1.11). Catalysed by 6-phosphofructokinase 1: SY83_20675.
  D-Galactose <=> D-Tagatose (R13545, EC 5.3.1.4). Catalysed by L-arabinose isomerase: SY83_19980.
  Lactose => alpha-D-Glucose + D-Galactose. Lactose + H2O <=> alpha-D-Glucose + D-Galactose (R01678, EC 3.2.1.23). Catalysed by beta-galactosidase: SY83_01535, SY83_13510, SY83_19970.
  alpha-D-Glucose <=> alpha-D-Glucose 6-phosphate. ATP + alpha-D-Glucose <=> ADP + alpha-D-Glucose 6-phosphate (R01786, EC 2.7.1.2). Catalysed by glucokinase: SY83_11800, SY83_17640.
  Galactan => D-Galactose. Galactan + H2O <=> D-Galactose + Galactan (R01105, EC 3.2.1.23). Catalysed by beta-galactosidase: SY83_01535, SY83_13510, SY83_19970; beta-galactosidase: SY83_09125, SY83_13285, SY83_21215.
  alpha-D-Galactosyl-(1->3)-1D-myo-inositol <=> D-Galactose + myo-Inositol. alpha-D-Galactosyl-(1->3)-1D-myo-inositol + H2O <=> myo-Inositol + D-Galactose (R01194, EC 3.2.1.22). Catalysed by alpha-galactosidase: SY83_03520, SY83_20880; alpha-galactosidase: SY83_02135, SY83_02175, SY83_04355, SY83_04405, SY83_04410, SY83_08070, SY83_09285, SY83_12130, SY83_20330, SY83_22450.
  Raffinose => Sucrose. Raffinose + H2O <=> D-Galactose + Sucrose (R01103, EC 3.2.1.22). Catalysed by alpha-galactosidase: SY83_03520, SY83_20880; alpha-galactosidase: SY83_02135, SY83_02175, SY83_04355, SY83_04405, SY83_04410, SY83_08070, SY83_09285, SY83_12130, SY83_20330, SY83_22450.
  Sucrose => D-Glucose + D-Fructose. Sucrose + H2O <=> D-Fructose + D-Glucose (R00801, EC 3.2.1.20, 3.2.1.26). Catalysed by alpha-glucosidase: SY83_03680; beta-fructofuranosidase: SY83_09130.
  Raffinose => Melibiose. Raffinose + H2O <=> Melibiose + D-Fructose (R02410, EC 3.2.1.26). Catalysed by beta-fructofuranosidase: SY83_09130.
  Melibiose => D-Galactose + D-Glucose. Melibiose + H2O <=> D-Galactose + D-Glucose (R01101, EC 3.2.1.22). Catalysed by alpha-galactosidase: SY83_03520, SY83_20880; alpha-galactosidase: SY83_02135, SY83_02175, SY83_04355, SY83_04405, SY83_04410, SY83_08070, SY83_09285, SY83_12130, SY83_20330, SY83_22450.
  Stachyose => D-Galactose + Raffinose. Stachyose + H2O <=> Raffinose + D-Galactose (R03634, EC 3.2.1.22). Catalysed by alpha-galactosidase: SY83_03520, SY83_20880; alpha-galactosidase: SY83_02135, SY83_02175, SY83_04355, SY83_04405, SY83_04410, SY83_08070, SY83_09285, SY83_12130, SY83_20330, SY83_22450.
  Stachyose => D-Gal alpha 1->6D-Gal alpha 1->6D-Glucose. Stachyose + H2O <=> D-Gal alpha 1->6D-Gal alpha 1->6D-Glucose + D-Fructose (R03635, EC 3.2.1.26). Catalysed by beta-fructofuranosidase: SY83_09130.
  D-Gal alpha 1->6D-Gal alpha 1->6D-Glucose => Melibiose + D-Galactose. D-Gal alpha 1->6D-Gal alpha 1->6D-Glucose + H2O <=> D-Galactose + Melibiose (R05549, EC 3.2.1.22). Catalysed by alpha-galactosidase: SY83_03520, SY83_20880; alpha-galactosidase: SY83_02135, SY83_02175, SY83_04355, SY83_04405, SY83_04410, SY83_08070, SY83_09285, SY83_12130, SY83_20330, SY83_22450.
  D-Glucose 1-phosphate <=> UDP-glucose. UTP + D-Glucose 1-phosphate <=> Diphosphate + UDP-glucose (R00289, EC 2.7.7.9). Catalysed by UTP--glucose-1-phosphate uridylyltransferase: SY83_09025, SY83_15590.
  D-Glucose 1-phosphate <=> alpha-D-Glucose 6-phosphate (R00959, EC 5.4.2.2). Catalysed by phosphoglucomutase: SY83_10855.
  3-beta-D-Galactosyl-sn-glycerol <=> Glycerol + D-Galactose. 3-beta-D-Galactosyl-sn-glycerol + H2O <=> D-Galactose + Glycerol (R01104, EC 3.2.1.22). Catalysed by alpha-galactosidase: SY83_03520, SY83_20880; alpha-galactosidase: SY83_02135, SY83_02175, SY83_04355, SY83_04405, SY83_04410, SY83_08070, SY83_09285, SY83_12130, SY83_20330, SY83_22450.
  Epimelibiose <=> D-Mannose + D-Galactose. Epimelibiose + H2O <=> D-Mannose + D-Galactose (R01329, EC 3.2.1.22). Catalysed by alpha-galactosidase: SY83_03520, SY83_20880; alpha-galactosidase: SY83_02135, SY83_02175, SY83_04355, SY83_04405, SY83_04410, SY83_08070, SY83_09285, SY83_12130, SY83_20330, SY83_22450.
  Melibiitol <=> D-Sorbitol + D-Galactose. Melibiitol + H2O <=> D-Sorbitol + D-Galactose (R02926, EC 3.2.1.22). Catalysed by alpha-galactosidase: SY83_03520, SY83_20880; alpha-galactosidase: SY83_02135, SY83_02175, SY83_04355, SY83_04405, SY83_04410, SY83_08070, SY83_09285, SY83_12130, SY83_20330, SY83_22450.

## Modules complete in this genome
  Galactose degradation, Leloir pathway, galactose => alpha-D-glucose-1P (M00632)
  UDP-Gal biosynthesis, Gal => UDP-Gal (M00554)
